# Ubiquinone and other terpenoid-quinone biosynthesis - Kurthia zopfii
KEGG pathway kzo00130
Organism: Kurthia zopfii (Prokaryotes > Bacteria > Bacilli > Kurthia)
Genes are placed on KEGG's reference pathway by orthology. The organism may not use every step.
Class: Metabolism > Metabolism of cofactors and vitamins

Ubiquinone (UQ), also called coenzyme Q, and plastoquinone (PQ) are electron carriers in oxidative phosphorylation and photosynthesis, respectively. The quinoid nucleus of ubiquinone is derived from the shikimate pathway; 4-hydroxybenzoate is directly formed from chorismate in bacteria, while it can be formed from either chorismate or tyrosine in yeast. The following biosynthesis of terpenoid moiety involves reactions of prenylation, decarboxylation, and three hydroxylations alternating with three methylations. The order of these reactions are somewhat different between bacteria and yeast. Phylloquinone (vitamin K1), menaquinone (vitamin K2), and tocopherol (vitamin E) are fat-soluble vitamins. Phylloquinone is a compound present in all photosynthetic plants serving as a cofactor for photosystem I-mediated electron transport. Menaquinone is an obligatory component of the electron-transfer pathway in bacteria.

Menaquinone biosynthesis, chorismate (+ polyprenyl-PP) => menaquinol (module M00116, partly present)
Step 1: Chorismate <=> Isochorismate (R01717, EC 5.4.4.2). Catalysed by menaquinone-specific isochorismate synthase: entC (NCTC404_02971).
Step 2: Isochorismate => 2-Succinyl-5-enolpyruvyl-6-hydroxy-3-cyclohexene-1-carboxylate. Isochorismate + 2-Oxoglutarate <=> 2-Succinyl-5-enolpyruvyl-6-hydroxy-3-cyclohexene-1-carboxylate + CO2 (R08165, EC 2.2.1.9). Catalysed by 2-succinyl-5-enolpyruvyl-6-hydroxy-3-cyclohexene-1-carboxylate synthase: menD (NCTC404_02970).
Step 3: 2-Succinyl-5-enolpyruvyl-6-hydroxy-3-cyclohexene-1-carboxylate => (1R,6R)-6-Hydroxy-2-succinylcyclohexa-2,4-diene-1-carboxylate. 2-Succinyl-5-enolpyruvyl-6-hydroxy-3-cyclohexene-1-carboxylate <=> (1R,6R)-6-Hydroxy-2-succinylcyclohexa-2,4-diene-1-carboxylate + Pyruvate (R08166, EC 4.2.99.20). Catalysed by 2-succinyl-6-hydroxy-2,4-cyclohexadiene-1-carboxylate synthase: menH (NCTC404_02969).
Step 4: (1R,6R)-6-Hydroxy-2-succinylcyclohexa-2,4-diene-1-carboxylate => 2-Succinylbenzoate. 2-Succinylbenzoate + H2O <=> (1R,6R)-6-Hydroxy-2-succinylcyclohexa-2,4-diene-1-carboxylate (R04031, EC 4.2.1.113). Catalysed by o-succinylbenzoate synthase: menC (NCTC404_01125).
Step 5: 2-Succinylbenzoate => 2-Succinylbenzoyl-CoA. ATP + 2-Succinylbenzoate + CoA <=> AMP + Diphosphate + 2-Succinylbenzoyl-CoA (R04030, EC 6.2.1.26). Catalysed by o-succinylbenzoate---CoA ligase: menE (NCTC404_02964).
Step 6: 2-Succinylbenzoyl-CoA <=> 1,4-Dihydroxy-2-naphthoyl-CoA. 2-Succinylbenzoyl-CoA <=> 1,4-Dihydroxy-2-naphthoyl-CoA + H2O (R07263, EC 4.1.3.36). Catalysed by naphthoate synthase: menB (NCTC404_02968).
Step 7: 1,4-Dihydroxy-2-naphthoyl-CoA => 1,4-Dihydroxy-2-naphthoate. Reaction R07262. No gene is listed for this step.
Step 8: 1,4-Dihydroxy-2-naphthoate + all-trans-Polyprenyl diphosphate => Demethylmenaquinol. all-trans-Polyprenyl diphosphate + 1,4-Dihydroxy-2-naphthoate <=> Demethylmenaquinol + Diphosphate + CO2 (R10757, EC 2.5.1.74). Catalysed by 1,4-dihydroxy-2-naphthoate polyprenyltransferase: menA (NCTC404_01064).
Step 9: Demethylmenaquinol => Menaquinol. Demethylmenaquinol + S-Adenosyl-L-methionine <=> Menaquinol + S-Adenosyl-L-homocysteine (R09736, EC 2.1.1.163). Catalysed by demethylmenaquinone methyltransferase / 2-methoxy-6-polyprenyl-1,4-benzoquinol methylase: ubiE (NCTC404_01703).

Further reactions
2-Methoxy-6-all-trans-polyprenyl-1,4-benzoquinol => 5-Methoxy-2-methyl-3-(all-trans-polyprenyl)benzene-1,4-diol. S-Adenosyl-L-methionine + 2-Methoxy-6-all-trans-polyprenyl-1,4-benzoquinol <=> S-Adenosyl-L-homocysteine + 5-Methoxy-2-methyl-3-(all-trans-polyprenyl)benzene-1,4-diol (R09737, EC 2.1.1.201). Catalysed by demethylmenaquinone methyltransferase / 2-methoxy-6-polyprenyl-1,4-benzoquinol methylase: ubiE.
2-Polyprenyl-6-methoxy-1,4-benzoquinone + S-Adenosyl-L-methionine <=> 2-Polyprenyl-3-methyl-6-methoxy-1,4-benzoquinone + S-Adenosyl-L-homocysteine (R08774). Catalysed by demethylmenaquinone methyltransferase / 2-methoxy-6-polyprenyl-1,4-benzoquinol methylase: ubiE.
